Clusters of the STRING functional association network
Organism: Ustilaginoidea virens
Each line gives the genes, then the name.

UV8b_8099, UV8b_7476, UV8b_7323, UV8b_6487, UV8b_7983, UV8b_8356, UV8b_7765, UV8b_7530, UV8b_7529, UV8b_7951, UV8b_7858, UV8b_7766, UV8b_6081, UV8b_7316, UV8b_7239, UV8b_5005, UV8b_6185, UV8b_5035, UV8b_5907, UV8b_4916, UV8b_4547, UV8b_3526, UV8b_4967, UV8b_5012, UV8b_5758, UV8b_3527, UV8b_4356, UV8b_4164, UV8b_4904, UV8b_1748, UV8b_2557, UV8b_201, UV8b_979, UV8b_1954, UV8b_1507, UV8b_876, UV8b_1121, UV8b_1383, UV8b_1448, UV8b_1483, UV8b_1281, UV8b_917 -> Mixed, incl. DNA damage sensor activity, and HDR through Single Strand Annealing (SSA)
UV8b_8099, UV8b_7476, UV8b_7323, UV8b_7983, UV8b_8356, UV8b_7765, UV8b_7529, UV8b_7951, UV8b_7858, UV8b_6081, UV8b_7316, UV8b_6185, UV8b_5035, UV8b_4916, UV8b_3526, UV8b_5012, UV8b_3527, UV8b_4164, UV8b_4904, UV8b_1748, UV8b_2557, UV8b_201, UV8b_979, UV8b_1954, UV8b_1507, UV8b_876, UV8b_1121, UV8b_1383, UV8b_1448, UV8b_1483, UV8b_1281, UV8b_917 -> Homologous recombination, and Checkpoint clamp complex
UV8b_8099, UV8b_7476, UV8b_7323, UV8b_7983, UV8b_8356, UV8b_7529, UV8b_7951, UV8b_7858, UV8b_6081, UV8b_7316, UV8b_6185, UV8b_3526, UV8b_5012, UV8b_3527, UV8b_4164, UV8b_4904, UV8b_2557, UV8b_201, UV8b_979, UV8b_1954, UV8b_876, UV8b_1121, UV8b_1383, UV8b_1448, UV8b_1483, UV8b_1281 -> Mixed, incl. HDR through Single Strand Annealing (SSA), and Condensed nuclear chromosome
UV8b_8099, UV8b_7476, UV8b_7323, UV8b_7983, UV8b_7529, UV8b_7951, UV8b_7858, UV8b_6081, UV8b_7316, UV8b_5012, UV8b_4164, UV8b_4904, UV8b_979, UV8b_1954, UV8b_876, UV8b_1383, UV8b_1448, UV8b_1483, UV8b_1281 -> Mixed, incl. HDR through Single Strand Annealing (SSA), and Strand invasion
UV8b_8099, UV8b_7323, UV8b_7983, UV8b_7951, UV8b_6081, UV8b_7316, UV8b_5012, UV8b_4164, UV8b_4904, UV8b_1448, UV8b_1483 -> DNA recombinase assembly, and HDR through Single Strand Annealing (SSA)
UV8b_7323, UV8b_5012, UV8b_4164, UV8b_4904, UV8b_1448, UV8b_1483 -> DNA recombinase assembly, and RecQ zinc-binding
UV8b_8099, UV8b_7983, UV8b_7951, UV8b_6081, UV8b_7316 -> DNA replication factor A complex, and 3-5 exonuclease
UV8b_7476, UV8b_7529, UV8b_979, UV8b_1954, UV8b_1281 -> Sensing of DNA Double Strand Breaks, and Positive regulation of DNA replication
UV8b_6185, UV8b_3526, UV8b_3527, UV8b_2557, UV8b_201 -> Checkpoint clamp complex
UV8b_7765, UV8b_5035, UV8b_4916, UV8b_1748, UV8b_1507, UV8b_917 -> Nucleotide-excision repair factor 1 complex, and ERCC4 domain
UV8b_6487, UV8b_7530, UV8b_7766, UV8b_7239, UV8b_5005, UV8b_5907, UV8b_4547, UV8b_4967, UV8b_5758, UV8b_4356 -> Mismatched DNA binding
UV8b_7530, UV8b_5907, UV8b_4547, UV8b_4967, UV8b_4356 -> Mismatch repair complex
UV8b_6483, UV8b_6093, UV8b_5685, UV8b_4903, UV8b_1913, UV8b_3620 -> Septum digestion after cytokinesis, and Apoptotic execution phase
UV8b_7762, UV8b_2606, UV8b_2327, UV8b_1579, UV8b_733, UV8b_340 -> Error-free translesion synthesis
UV8b_7988, UV8b_7468, UV8b_7772, FEN1, UV8b_5529, UV8b_4813, UV8b_5682, UV8b_4734, UV8b_4529, UV8b_3683, UV8b_3684, UV8b_3254, UV8b_4024, UV8b_847, UV8b_171, UV8b_336, UV8b_1586, UV8b_1260, UV8b_432, UV8b_334, UV8b_354, UV8b_576, UV8b_335 -> Non-homologous end-joining, and POLB-Dependent Long Patch Base Excision Repair
UV8b_7988, UV8b_7772, FEN1, UV8b_5529, UV8b_4813, UV8b_4734, UV8b_4529, UV8b_3254, UV8b_171, UV8b_1586, UV8b_432, UV8b_354, UV8b_576 -> Non-homologous end-joining, and ATP dependent DNA ligase domain
FEN1, UV8b_4813, UV8b_4734, UV8b_4529, UV8b_171, UV8b_1586, UV8b_432, UV8b_354 -> ATP dependent DNA ligase domain, and DNA polymerase X family
UV8b_7988, UV8b_7772, UV8b_5529, UV8b_3254, UV8b_576 -> Ku70:Ku80 complex, and DNA ligase IV complex
UV8b_4024, UV8b_847, UV8b_336, UV8b_1260, UV8b_334, UV8b_335 -> POLB-Dependent Long Patch Base Excision Repair
UV8b_7499, UV8b_7663, NTH1, UV8b_4429, UV8b_4425, UV8b_4069, UV8b_2978, UV8b_3725, UNG1, UV8b_2624, UV8b_2061 -> Base-excision repair, AP site formation, and DNA modification
NTH1, UV8b_4069, UV8b_2978, UNG1, UV8b_2624 -> Oxidized base lesion DNA N-glycosylase activity, and UreE urease accessory protein, C-terminal domain
UV8b_7718, UV8b_6914, UV8b_7930, UV8b_6134, UV8b_4403, UV8b_6009, UV8b_4221, UV8b_3348, UV8b_1634, UV8b_2233, UV8b_888, UV8b_547, PIF1, UV8b_586 -> Mixed, incl. RNA-DNA hybrid ribonuclease activity, and Caulimovirus viroplasmin
UV8b_7718, UV8b_6914, UV8b_7930, UV8b_4221, UV8b_3348, UV8b_888, UV8b_547, PIF1 -> RNA-DNA hybrid ribonuclease activity, and Positive regulation of mitochondrion organization
UV8b_6401, UV8b_6495, UV8b_6400, UV8b_3593, UV8b_1183 -> S-adenosyl-L-methionine transport, and Protein of unknown function (DUF3602)
UV8b_8105, UV8b_8012, UV8b_7929, UV8b_7512, UV8b_7264, UV8b_6964, UV8b_6232, UV8b_8232, UV8b_5945, UV8b_7806, UV8b_7575, UV8b_6961, UV8b_5705, UV8b_5239, UV8b_7601, UV8b_7327, UV8b_5378, UV8b_4486, UV8b_4308, UV8b_4378, UV8b_5731, UV8b_4856, UV8b_4020, UV8b_4497, UV8b_5389, UV8b_5192, UV8b_5159, UV8b_4862, UV8b_5122, UV8b_3914, UV8b_3627, UV8b_4310, UV8b_4504, UV8b_4138, UV8b_2991, UV8b_3016, UV8b_4525, UV8b_2566, UV8b_3327, UV8b_2302, UV8b_3215, UV8b_2967, UV8b_868, UV8b_722, UV8b_166, UV8b_2120, UV8b_416, UV8b_2310, UV8b_1249, UV8b_307, UV8b_1876, UV8b_1633, UV8b_189 -> COPI-mediated anterograde transport, and SNAP receptor activity
UV8b_8012, UV8b_7929, UV8b_6232, UV8b_7575, UV8b_6961, UV8b_5239, UV8b_4486, UV8b_4308, UV8b_4378, UV8b_4856, UV8b_4020, UV8b_4497, UV8b_5389, UV8b_5192, UV8b_4862, UV8b_5122, UV8b_3627, UV8b_4504, UV8b_2991, UV8b_3016, UV8b_4525, UV8b_3327, UV8b_3215, UV8b_2967, UV8b_868, UV8b_722, UV8b_166, UV8b_2310, UV8b_1249, UV8b_307, UV8b_189 -> SNAP receptor activity, and Retrograde transport at the Trans-Golgi-Network
UV8b_8012, UV8b_7929, UV8b_6232, UV8b_6961, UV8b_5239, UV8b_4486, UV8b_4378, UV8b_4856, UV8b_4497, UV8b_5389, UV8b_5192, UV8b_4862, UV8b_5122, UV8b_3627, UV8b_4504, UV8b_3016, UV8b_2967, UV8b_868, UV8b_722, UV8b_166, UV8b_2310, UV8b_307 -> SNAP receptor activity, and SNARE complex disassembly
UV8b_7929, UV8b_6232, UV8b_4486, UV8b_4378, UV8b_4856, UV8b_5389, UV8b_4862, UV8b_4504, UV8b_868, UV8b_2310, UV8b_307 -> SNAP receptor activity, and Golgi Cisternae Pericentriolar Stack Reorganization
UV8b_7929, UV8b_6232, UV8b_4486, UV8b_4856, UV8b_2310, UV8b_307 -> Mixed, incl. Snare region anchored in the vesicle membrane C-terminus, and BET1, SNARE domain
UV8b_8012, UV8b_6961, UV8b_5239, UV8b_4497, UV8b_5192, UV8b_5122, UV8b_3016, UV8b_2967, UV8b_722, UV8b_166 -> SNARE complex
UV8b_5239, UV8b_4497, UV8b_5122, UV8b_3016, UV8b_2967 -> Helical region found in SNAREs, and Syntaxin
UV8b_8012, UV8b_6961, UV8b_5192, UV8b_722, UV8b_166 -> SNARE complex
UV8b_7575, UV8b_4308, UV8b_4020, UV8b_3327, UV8b_1249 -> Golgi transport complex
UV8b_8105, UV8b_7512, UV8b_7264, UV8b_6964, UV8b_8232, UV8b_5945, UV8b_7806, UV8b_5705, UV8b_7601, UV8b_7327, UV8b_5378, UV8b_5731, UV8b_5159, UV8b_3914, UV8b_4310, UV8b_4138, UV8b_2566, UV8b_2302, UV8b_2120, UV8b_416, UV8b_1876, UV8b_1633 -> Mixed, incl. COPI vesicle coat, and Sec7 domain
UV8b_8105, UV8b_7512, UV8b_7264, UV8b_6964, UV8b_8232, UV8b_5945, UV8b_7327, UV8b_5378, UV8b_5731, UV8b_4310, UV8b_4138, UV8b_2566, UV8b_2302, UV8b_2120, UV8b_416, UV8b_1876, UV8b_1633 -> COPI vesicle coat, and emp24/gp25L/p24 family/GOLD
UV8b_7264, UV8b_6964, UV8b_5945, UV8b_7327, UV8b_5378, UV8b_4310, UV8b_4138, UV8b_2566, UV8b_2302, UV8b_2120, UV8b_416, UV8b_1633 -> COPI vesicle coat, and ArfGAP domain superfamily
UV8b_7264, UV8b_5378, UV8b_4310, UV8b_4138, UV8b_2566, UV8b_416, UV8b_1633 -> COPI vesicle coat
UV8b_8105, UV8b_7512, UV8b_8232, UV8b_5731, UV8b_1876 -> emp24/gp25L/p24 family/GOLD, and COPII receptor activity
UV8b_7820, UV8b_6888, UV8b_4132, UV8b_3330, UV8b_4578, UV8b_4321, UV8b_4002, UV8b_4003, UV8b_4579, UV8b_1262 -> Dsl1/NZR complex, and RZZ complex
UV8b_3330, UV8b_4321, UV8b_4003, UV8b_4579, UV8b_1262 -> Dsl1/NZR complex, and RZZ complex
